# Cellular respiration > oxidative phosphorylation > NADH dehydrogenase complex > non-core modules > component NDUFC1

Organism: Amborella trichopoda
Source: MapMan bin assignment (PLAZA 5.0)

Genes assigned to this bin (3):
- ATR0763G077
- ATR0721G079
- ATR0174G019

Identifier: 2.4.1.4.6
Parent bin: Cellular respiration > oxidative phosphorylation > NADH dehydrogenase complex > non-core modules
